Pathway: Mismatch repair - Sediminicurvatus halobius
KEGG pathway shai03430
Organism: Sediminicurvatus halobius (Prokaryotes > Bacteria > other Gammaproteobacteria > Sediminicurvatus)
Derived from the reference map by orthology, which does not show that the pathway is active here.
Class: Genetic Information Processing > Replication and repair

## Genes
* mutS (LMH63_07770): DNA mismatch repair protein MutS [K03555]
* mutL (LMH63_13585): DNA mismatch repair endonuclease MutL [K03572]
* LMH63_09870: ATP-dependent helicase [K03657; EC 5.6.2.4]
* uvrD (LMH63_18065): DNA helicase II [K03657; EC 5.6.2.4]
* xseA (LMH63_09770): exodeoxyribonuclease VII large subunit [K03601; EC 3.1.11.6]
* LMH63_04785: exodeoxyribonuclease VII small subunit [K03602; EC 3.1.11.6]
* recJ (LMH63_10280): single-stranded-DNA-specific exonuclease RecJ [K07462; EC 3.1.-.-]
* ssb (LMH63_03660): single-stranded DNA-binding protein [K03111]
* dnaE (LMH63_10175): DNA polymerase III subunit alpha [K02337; EC 2.7.7.7]
* dnaN (LMH63_00010): DNA polymerase III subunit beta [K02338; EC 2.7.7.7]
* dnaX (LMH63_09435): DNA polymerase III subunit gamma/tau [K02343; EC 2.7.7.7]
* holA (LMH63_03795): DNA polymerase III subunit delta [K02340; EC 2.7.7.7]
* dnaQ (LMH63_05420): DNA polymerase III subunit epsilon [K02342; EC 2.7.7.7]
* LMH63_07925: PAS domain-containing protein [K02342; EC 2.7.7.7]
* LMH63_09460: 3'-5' exonuclease [K02342; EC 2.7.7.7]
* LMH63_13960: DNA polymerase III subunit chi [K02339; EC 2.7.7.7]
* ligA (LMH63_08285): NAD-dependent DNA ligase LigA [K01972; EC 6.5.1.2]
